Protein lipoylation via endogenous pathway in Hoylesella enoeca

Class: Protein modification. Proteins placed by automatic annotation (unreviewed entries).

Sub-pathway: protein N(6)-(lipoyl)lysine from octanoyl-[acyl-carrier-protein]
Step 2 of 2: lipoyl synthase (EC 2.8.1.8). Genes: lipA (AS203_11490, A0A0S2KMY5)
  [[Fe-S] cluster scaffold protein carrying a second [4Fe-4S](2+) cluster] + N(6)-octanoyl-L-lysyl-[protein] + 2 oxidized [2Fe-2S]-[ferredoxin] + 2 S-adenosyl-L-methionine + 4 H(+) = [[Fe-S] cluster scaffold protein] + N(6)-[(R)-dihydrolipoyl]-L-lysyl-[protein] + 4 Fe(3+) + 2 hydrogen sulfide + 2 5'-deoxyadenosine + 2 L-methionine + 2 reduced [2Fe-2S]-[ferredoxin] [RHEA:16585]
